Vitamin B6 metabolism in Corynebacterium pseudodiphtheriticum ERR2221235
Subsystem of AGORA2 Corynebacterium pseudodiphtheriticum ERR2221235, a genome-scale metabolic model of Corynebacterium pseudodiphtheriticum ERR2221235, version 2.01. It holds 7 reactions and 5 genes.

1. Erythrose 4-phosphate dehydrogenase (E4PD), EC 1.2.1.72
   D-Erythrose 4-phosphate + Water + Nicotinamide adenine dinucleotide <-> 4-Phospho-D-erythronate + 2 proton + Nicotinamide adenine dinucleotide - reduced  (cytosol)
   Genes: ERR2221235.contigs.RAST.CDS.2116
   MetaNetX MNXR1822

2. Pyridoxine biosynthesis glutamine amidotransferase (PLPS), EC 2.4.2.-
   Glyceraldehyde 3-phosphate + L-glutamine + D-ribulose 5-phosphate(2-) -> L-glutamate + 3 Water + proton + hydrogenphosphate + Pyridoxal 5-phosphate  (cytosol)
   Genes: ERR2221235.contigs.RAST.CDS.1579
   MetaNetX MNXR79873

3. O-Phospho-4-hydroxy-L-threonine:2-oxoglutarate aminotransferase (OHPBAT), EC 2.6.1.52
   L-glutamate + 2-Oxo-3-hydroxy-4-phosphobutanoate <-> 2-Oxoglutarate + O-Phospho-4-hydroxy-L-threonine  (cytosol)
   Genes: ERR2221235.contigs.RAST.CDS.179
   MetaNetX MNXR32039

4. 4-Hydroxy-L-threonine synthase (4HTHRS), EC 4.2.3.1
   Water + O-Phospho-4-hydroxy-L-threonine -> 4-Hydroxy-L-threonine + hydrogenphosphate  (cytosol)
   Genes: ERR2221235.contigs.RAST.CDS.107
   MetaNetX MNXR239

5. Pyridoxamine Kinase (PYDAMK), EC 2.7.1.35
   ATP + Pyridoxamine -> ADP + proton + Pyridoxamine 5-phosphate  (cytosol)
   Genes: ERR2221235.contigs.RAST.CDS.319
   Rhea 25107; KEGG R02493; MetaNetX MNXR103357

6. Pyridoxal Kinase (PYDXK), EC 2.7.1.35
   ATP + Pyridoxal -> ADP + proton + Pyridoxal 5-phosphate  (cytosol)
   Genes: ERR2221235.contigs.RAST.CDS.319
   Rhea 10227; KEGG R00174; MetaNetX MNXR103361

7. Pyridoxine Kinase (PYDXNK), EC 2.7.1.35
   ATP + Pyridoxine -> ADP + proton + Pyridoxine 5-phosphate  (cytosol)
   Genes: ERR2221235.contigs.RAST.CDS.319
   Rhea 25111; KEGG R01909; MetaNetX MNXR103362

Genes: ERR2221235.contigs.RAST.CDS.107, ERR2221235.contigs.RAST.CDS.2116, ERR2221235.contigs.RAST.CDS.179, ERR2221235.contigs.RAST.CDS.1579, ERR2221235.contigs.RAST.CDS.319